Ccdc121rt1
Organism: Mus musculus (translated from human by orthology)
Identifier: E9Q6D3

Regulation collected from pathway and interaction resources:
1. Ar (Androgen receptor) regulates transcription of Ccdc121rt1 [HTRIdb; PMID 20610535]
2. Binding partners, no direction known: Tfip11 [HuRI, IntAct; PMID 25416956, 31515488, 32296183]